Organism: Taibaiella chishuiensis. Proteins placed by automatic annotation (unreviewed entries).

Sub-pathway: glutaryl-CoA from L-lysine
Step 6 of 6: dihydrolipoyllysine-residue succinyltransferase (EC 2.3.1.61). Genes: B0I18_1011135 (A0A2P8DCL4)
  N(6)-[(R)-dihydrolipoyl]-L-lysyl-[protein] + succinyl-CoA = N(6)-[(R)-S(8)-succinyldihydrolipoyl]-L-lysyl-[protein] + CoA [RHEA:15213]

Pathway: L-lysine degradation via saccharopine pathway (amino-acid degradation) in Taibaiella chishuiensis.
